# Nitrotoluene degradation - Flavobacterium sediminilitoris
KEGG pathway fsd00633
Organism: Flavobacterium sediminilitoris (Prokaryotes > Bacteria > Bacteroidota > Flavobacterium)
The steps and any description are KEGG's general ones. This genome's genes are matched to them by orthology.
Class: Metabolism > Xenobiotics biodegradation and metabolism

Reactions:
  Trinitrotoluene => 4-Hydroxylamino-2,6-dinitrotoluene. Trinitrotoluene + 2 NADPH + 2 H+ <=> 4-Hydroxylamino-2,6-dinitrotoluene + 2 NADP+ + H2O (R08014, EC 1.-.-.-). Catalysed by N-ethylmaleimide reductase: LXD69_02950.
  Trinitrotoluene => 4-Hydroxylamino-2,6-dinitrotoluene. Trinitrotoluene + 2 NADH + 2 H+ <=> 4-Hydroxylamino-2,6-dinitrotoluene + 2 NAD+ + H2O (R08017, EC 1.-.-.-). Catalysed by N-ethylmaleimide reductase: LXD69_02950.
  Trinitrotoluene => 2-Hydroxylamino-4,6-dinitrotoluene. Trinitrotoluene + 2 NADH + 2 H+ <=> 2-Hydroxylamino-4,6-dinitrotoluene + 2 NAD+ + H2O (R08042, EC 1.-.-.-). Catalysed by N-ethylmaleimide reductase: LXD69_02950.
